Organism: Paenibacillus montanisoli. Proteins placed by automatic annotation (unreviewed entries).

Sub-pathway: L-threonine from L-aspartate
Step 1 of 5: aspartate kinase (EC 2.7.2.4). Genes: DL346_12425 (A0A328U062), DL346_14020 (A0A328U100)
  L-aspartate + ATP = 4-phospho-L-aspartate + ADP [RHEA:23776]
Step 2 of 5: aspartate-semialdehyde dehydrogenase (EC 1.2.1.11). Genes: asd (DL346_12430, A0A328U090)
  L-aspartate 4-semialdehyde + phosphate + NADP(+) = 4-phospho-L-aspartate + NADPH + H(+) [RHEA:24284]
Step 3 of 5: homoserine dehydrogenase (EC 1.1.1.3). Genes: DL346_05320 (A0A328U4V4)
  L-homoserine + NADP(+) = L-aspartate 4-semialdehyde + NADPH + H(+) [RHEA:15761]
Step 4 of 5: homoserine kinase (EC 2.7.1.39). Genes: thrB (DL346_05330, A0A328U5I8)
  L-homoserine + ATP = O-phospho-L-homoserine + ADP + H(+) [RHEA:13985]
Step 5 of 5: threonine synthase (EC 4.2.3.1). Genes: thrC (DL346_12090, A0A328U0H8), DL346_05325 (A0A328U5N9)
  O-phospho-L-homoserine + H2O = L-threonine + phosphate [RHEA:10840]

Pathway: L-threonine biosynthesis (amino-acid biosynthesis) in Paenibacillus montanisoli.
